Streptomycin biosynthesis - Affinirhizobium gouqiense SSA5.23
KEGG pathway agou00521
Organism: Affinirhizobium gouqiense SSA5.23
Derived from the reference map by orthology, which does not show that the pathway is active here.
Only part of this genome's gene assignments is listed here.
Class: Metabolism > Biosynthesis of other secondary metabolites

Streptomycin is an aminocyclitol-aminoglycoside antibiotic produced by Streptomyces griseus. Streptomycin consists of aminocyclitol (streptidine), 6-deoxyhexose (streptose), and N-methyl-L-glucosamine moieties, which are formed by independent biosynthetic pathways. All of the moieties are derived from D-glucose. The streptidine moiety is synthesized via myo-inositol, which is then oxidized at C-1 and transaminated to give scyllo-inosamine. After phosphorylation, the compound is transamidinated by arginine. The same procedure is repeated at the C-3 position. The streptose moiety is made from D-glucose via a dTDP-glucose pathway. The exact biosynthetic route for the N-methyl-L-glucosamine moiety is unknown, though the biosynthetic gene cluster have been proposed.

## Reactions
- D-Glucose 1-phosphate <=> D-Glucose 6-phosphate (R08639, EC 5.4.2.2). Catalysed by phosphoglucomutase: QTJ18_18240.
